Glycolate biosynthesis in Crenobacter caeni

Class: Organic acid metabolism. Proteins placed by automatic annotation (unreviewed entries).

Sub-pathway: glycolate from 2-phosphoglycolate
Step 1 of 1: phosphoglycolate phosphatase (EC 3.1.3.18). Genes: GZH52_07595 (A0A6B2KRG1)
  2-phosphoglycolate + H2O = glycolate + phosphate [RHEA:14369]
